(S)-3-hydroxy-3-methylglutaryl-CoA degradation in Motacilla alba

Class: Metabolic intermediate metabolism. Proteins placed by automatic annotation (unreviewed entries).

Sub-pathway: acetoacetate from (S)-3-hydroxy-3-methylglutaryl-CoA
Step 1 of 1: hydroxymethylglutaryl-CoA lyase (EC 4.1.3.4). Genes: Hmgcl (MOTALB_R06009, A0A7K5BRF5), Hmgcll1 (MOTALB_R11167, A0A7K5CEI7)
  (3S)-3-hydroxy-3-methylglutaryl-CoA = acetoacetate + acetyl-CoA [RHEA:24404]
